Protoporphyrin-IX biosynthesis in Magnetococcus marinus MC-1

Class: Porphyrin-containing compound metabolism. Proteins placed by automatic annotation (unreviewed entries).

Sub-pathway: coproporphyrinogen-III from 5-aminolevulinate
Step 1 of 4: porphobilinogen synthase (EC 4.2.1.24). Genes: Mmc1_3144 (A0LCE1)
  2 5-aminolevulinate = porphobilinogen + 2 H2O + H(+) [RHEA:24064]
Step 2 of 4: hydroxymethylbilane synthase (EC 2.5.1.61). Genes: hemC (Mmc1_0737, A0L5L5)
  4 porphobilinogen + H2O = hydroxymethylbilane + 4 NH4(+) [RHEA:13185]
Step 3 of 4: uroporphyrinogen-III synthase (EC 4.2.1.75). Genes: Mmc1_0736 (A0L5L4)
  hydroxymethylbilane = uroporphyrinogen III + H2O [RHEA:18965]

Sub-pathway: protoporphyrinogen-IX from coproporphyrinogen-III (AdoMet route)
Step 1 of 1: coproporphyrinogen dehydrogenase (EC 1.3.98.3). Genes: Mmc1_0026 (A0L3L2)
  coproporphyrinogen III + 2 S-adenosyl-L-methionine = protoporphyrinogen IX + 2 5'-deoxyadenosine + 2 L-methionine + 2 CO2 [RHEA:15425]
